Organism: Drosophila sechellia. Proteins placed by automatic annotation (unreviewed entries).

Sub-pathway: (R)-lactate from methylglyoxal
Step 1 of 2: lactoylglutathione lyase (EC 4.4.1.5). Genes: Dsec\GM20801 (Dsec_GM20801, B4HQT5)
  (R)-S-lactoylglutathione = methylglyoxal + glutathione [RHEA:19069]

Pathway: methylglyoxal degradation (secondary metabolite metabolism) in Drosophila sechellia.
